Fatty acid beta-oxidation in Bipolaris oryzae ATCC 44560

Class: Lipid metabolism. Proteins placed by automatic annotation (unreviewed entries).

Member: enoyl-CoA hydratase 2 (EC 4.2.1.119); (3R)-hydroxyacyl-CoA dehydrogenase (EC 1.1.1.n12). Genes: COCMIDRAFT_7403 (W6Z6D4)
  a (3R)-3-hydroxyacyl-CoA = a (2E)-enoyl-CoA + H2O [RHEA:26526]
  a (3R)-3-hydroxyacyl-CoA + NAD(+) = a 3-oxoacyl-CoA + NADH + H(+) [RHEA:32711]
Other members. Genes: COCMIDRAFT_23179 (W6ZZQ3)
